MapMan bin: Nutrient uptake > sulfur assimilation > sulfate assimilation > ATP sulfurylase (APS)
Species: Prasinoderma coloniale
Database: MapMan bin assignment (PLAZA 5.0)
Identifier: 25.2.1.1
Parent bin: Nutrient uptake > sulfur assimilation > sulfate assimilation

Genes assigned to this bin (1):
- PRCOL_00006192
